One subsystem of pAo_NRRL_5592 (panAsp-GEM), a genome-scale metabolic model of Aspergillus oryzae: 15 reactions.

1. Ethanol plasma membrane transport
   ethanol [extracellular] <=> ethanol [cytoplasm]

2. Methanol plasma membrane transport
   methanol [extracellular] <=> methanol [cytoplasm]

3. Acetate plasma membrane transport
   acetate [extracellular] <=> acetate [cytoplasm]

4. Formate plasma membrane transport
   formate [extracellular] <=> formate [cytoplasm]

5. L-Lactate plasma membrane transport
   (S)-lactate [extracellular] <=> (S)-lactate [cytoplasm]

6. Lactate plasma membrane transport
   (R)-lactate [extracellular] <=> (R)-lactate [cytoplasm]

7. Pyruvate plasma membrane transport
   pyruvate [extracellular] <=> pyruvate [cytoplasm]

8. Succinate plasma membrane transport
   succinate [extracellular] <=> succinate [cytoplasm]

9. Malate plasma membrane transport
   (S)-malate [extracellular] <=> (S)-malate [cytoplasm]

10. 2-oxoglutarate plasma membrane transport
   2-oxoglutarate [extracellular] <=> 2-oxoglutarate [cytoplasm]

11. Citrate plasma membrane transport
   citrate [extracellular] <=> citrate [cytoplasm]

12. Fumarate plasma membrane transport
   fumarate [extracellular] <=> fumarate [cytoplasm]

13. Isocitrate plasma membrane transport
   isocitrate [extracellular] <=> isocitrate [cytoplasm]

14. Oxalate plasma membrane transport
   oxalate [extracellular] <=> oxalate [cytoplasm]

15. Oxaloacetate plasma membrane transport
   oxaloacetate [extracellular] <=> oxaloacetate [cytoplasm]

Subsystem: Transport, plasma membrane (Alcohols and acids)